A KEGG organism pathway
Organism: Methanosarcina horonobensis (Prokaryotes > Archaea > Methanobacteriota > Methanosarcina)
Genes are placed on KEGG's reference pathway by orthology. The organism may not use every step.

Reactions:
* Acetoacetyl-[acp] <=> (3R)-3-Hydroxybutanoyl-[acyl-carrier protein]. (3R)-3-Hydroxybutanoyl-[acyl-carrier protein] + NADP+ <=> Acetoacetyl-[acp] + NADPH + H+ (R04533, EC 1.1.1.100). Catalysed by 3-oxoacyl-[acyl-carrier protein] reductase: MSHOH_1778.
* 3-Oxohexanoyl-[acp] <=> (3R)-3-Hydroxyhexanoyl-[acyl-carrier protein]. (3R)-3-Hydroxyhexanoyl-[acyl-carrier protein] + NADP+ <=> 3-Oxohexanoyl-[acp] + NADPH + H+ (R04953, EC 1.1.1.100). Catalysed by 3-oxoacyl-[acyl-carrier protein] reductase: MSHOH_1778.
* 3-Oxooctanoyl-[acp] <=> (3R)-3-Hydroxyoctanoyl-[acyl-carrier protein]. (3R)-3-Hydroxyoctanoyl-[acyl-carrier protein] + NADP+ <=> 3-Oxooctanoyl-[acp] + NADPH + H+ (R04536, EC 1.1.1.100). Catalysed by 3-oxoacyl-[acyl-carrier protein] reductase: MSHOH_1778.
* 3-Oxodecanoyl-[acp] <=> (3R)-3-Hydroxydecanoyl-[acyl-carrier protein]. (3R)-3-Hydroxydecanoyl-[acyl-carrier protein] + NADP+ <=> 3-Oxodecanoyl-[acp] + NADPH (R04534, EC 1.1.1.100). Catalysed by 3-oxoacyl-[acyl-carrier protein] reductase: MSHOH_1778.
* 3-Oxododecanoyl-[acp] <=> (3R)-3-Hydroxydodecanoyl-[acyl-carrier protein]. (3R)-3-Hydroxydodecanoyl-[acyl-carrier protein] + NADP+ <=> 3-Oxododecanoyl-[acp] + NADPH + H+ (R04964, EC 1.1.1.100). Catalysed by 3-oxoacyl-[acyl-carrier protein] reductase: MSHOH_1778.
* 3-Oxotetradecanoyl-[acp] <=> (3R)-3-Hydroxytetradecanoyl-[acyl-carrier protein]. (3R)-3-Hydroxytetradecanoyl-[acyl-carrier protein] + NADP+ <=> 3-Oxotetradecanoyl-[acp] + NADPH + H+ (R04566, EC 1.1.1.100). Catalysed by 3-oxoacyl-[acyl-carrier protein] reductase: MSHOH_1778.
* 3-Oxohexadecanoyl-[acp] <=> (3R)-3-Hydroxypalmitoyl-[acyl-carrier protein]. (3R)-3-Hydroxypalmitoyl-[acyl-carrier protein] + NADP+ <=> 3-Oxohexadecanoyl-[acp] + NADPH + H+ (R04543, EC 1.1.1.100). Catalysed by 3-oxoacyl-[acyl-carrier protein] reductase: MSHOH_1778.
* 3-Oxoacyl-[acyl-carrier protein] <=> (3R)-3-Hydroxyacyl-[acyl-carrier protein]. (3R)-3-Hydroxyacyl-[acyl-carrier protein] + NADP+ <=> 3-Oxoacyl-[acyl-carrier protein] + NADPH + H+ (R02767, EC 1.1.1.100). Catalysed by 3-oxoacyl-[acyl-carrier protein] reductase: MSHOH_1778.
* 3-Oxostearoyl-[acp] <=> (3R)-3-Hydroxyoctadecanoyl-[acyl-carrier protein]. 3-Oxostearoyl-[acp] + NADPH + H+ <=> (3R)-3-Hydroxyoctadecanoyl-[acyl-carrier protein] + NADP+ (R07763, EC 1.1.1.100). Catalysed by 3-oxoacyl-[acyl-carrier protein] reductase: MSHOH_1778.

Compounds on the reference map, across all species:
Acetyl-CoA; Malonyl-CoA; Palmitoyl-CoA; Acyl-[acyl-carrier protein]; Acyl-carrier protein; Hexadecanoic acid; Malonate; Long-chain fatty acid; 3-Oxoacyl-[acyl-carrier protein]; trans-2,3-Dehydroacyl-[acyl-carrier protein]; (9Z)-Octadecenoic acid; Oleoyl-[acyl-carrier protein]; Malonyl-[acyl-carrier protein]; (3R)-3-Hydroxyacyl-[acyl-carrier protein]; Octadecanoic acid; Decanoic acid; Dodecanoic acid; Long-chain acyl-CoA; Acetyl-[acyl-carrier protein]; Octadecanoyl-[acyl-carrier protein]; cis-Dec-3-enoyl-[acp]; But-2-enoyl-[acyl-carrier protein]; (3R)-3-Hydroxybutanoyl-[acyl-carrier protein]; (3R)-3-Hydroxydecanoyl-[acyl-carrier protein]; (3R)-3-Hydroxyoctanoyl-[acyl-carrier protein]; (3R)-3-Hydroxypalmitoyl-[acyl-carrier protein]; (3R)-3-Hydroxytetradecanoyl-[acyl-carrier protein]; Dodecanoyl-[acyl-carrier protein]; Acetoacetyl-[acp]; Butyryl-[acp]; 3-Oxohexanoyl-[acp]; (3R)-3-Hydroxyhexanoyl-[acyl-carrier protein]; trans-Hex-2-enoyl-[acp]; Hexanoyl-[acp]; 3-Oxooctanoyl-[acp]; trans-Oct-2-enoyl-[acp]; Octanoyl-[acp]; 3-Oxodecanoyl-[acp]; trans-Dec-2-enoyl-[acp]; Decanoyl-[acp]; 3-Oxododecanoyl-[acp]; (3R)-3-Hydroxydodecanoyl-[acyl-carrier protein]; trans-Dodec-2-enoyl-[acp]; 3-Oxotetradecanoyl-[acp]; trans-Tetradec-2-enoyl-[acp]; Tetradecanoyl-[acp]; 3-Oxohexadecanoyl-[acp]; trans-Hexadec-2-enoyl-[acp]; Hexadecanoyl-[acp]; Octanoic acid; Tetradecanoic acid; (9Z)-Hexadecenoic acid; 3-Oxostearoyl-[acp]; (3R)-3-Hydroxyoctadecanoyl-[acyl-carrier protein]; (2E)-Octadecenoyl-[acp]; Hexadecenoyl-[acyl-carrier protein]; Long-chain acyl-[acyl-carrier protein]; n-7 Unsaturated acyl-[acyl-carrier protein]

Name of this pathway: Fatty acid biosynthesis - Methanosarcina horonobensis
KEGG pathway mhor00061
Class: Metabolism > Lipid metabolism

Related pathways:
* Citrate cycle (TCA cycle); Fatty acid degradation; beta-Alanine metabolism; Glycerophospholipid metabolism; Pyruvate metabolism
